Tetrahydrofolylpolyglutamate biosynthesis in Gossypium darwinii

Class: Cofactor biosynthesis. Proteins placed by automatic annotation (unreviewed entries).

Member: tetrahydrofolate synthase (EC 6.3.2.17). Genes: ES288_D06G213600v1 (A0A5D2C850), ES288_D06G213500v1 (A0A5D2CAN4), ES288_A06G202100v1 (A0A5D2G8M6)
  (6S)-5,6,7,8-tetrahydrofolyl-(gamma-L-Glu)(n) + L-glutamate + ATP = (6S)-5,6,7,8-tetrahydrofolyl-(gamma-L-Glu)(n+1) + ADP + phosphate + H(+) [RHEA:10580]
